Nucleotide Salvage Pathway in Arcobacter nitrofigilis DSM 7299
Subsystem of EMBL GEMs Arcobacter nitrofigilis DSM 7299, a genome-scale metabolic model of Arcobacter nitrofigilis DSM 7299. It holds 69 reactions and 49 genes.
The model file names no subsystems; reactions are grouped by the subsystem or pathway that their identifiers have in BiGG, VMH, KEGG or MetaCyc, so a group may be only a fragment of its pathway.

1. Adenylate kinase (ADK1), EC 2.7.4.3
   AMP + ATP <=> 2 ADP  (cytosol)
   Genes: WP_013134938.1 or WP_013134939.1

2. Adentylate kinase (GTP) (ADK3), EC 2.7.4.4
   AMP + GTP <=> ADP + GDP  (cytosol)
   Genes: WP_013134938.1

3. Adentylate kinase (ITP) (ADK4)
   AMP + ITP <=> ADP + IDP  (cytosol)
   Genes: WP_013134938.1

4. Adenylate cyclase (ADNCYC), EC 4.6.1.1
   ATP => CAMP + Diphosphate  (cytosol)
   Genes: WP_013133901.1 or WP_013133923.1 or (WP_013136827.1 and WP_083772019.1)

5. 3',5'-cyclic-nucleotide phosphodiesterase (PDE1), EC 3.1.4.53
   CAMP + H2O => AMP + H+  (cytosol)
   Genes: WP_013134593.1 or WP_013135996.1

6. Adenine phosphoribosyltransferase (ADPT), EC 2.4.2.8
   Adenine + 5-Phospho-alpha-D-ribose 1-diphosphate => AMP + Diphosphate  (cytosol)
   Genes: WP_013134750.1

7. Ap4A synthetase (AP4AS), EC 2.7.7
   2 ATP + H+ => P1,P4-Bis(5'-adenosyl) tetraphosphate + Diphosphate  (cytosol)
   Genes: WP_041660133.1

8. Ap4A hydrolase (AP4AH), EC 3.6.1.41
   P1,P4-Bis(5'-adenosyl) tetraphosphate + H2O => 2 ADP + 2 H+  (cytosol)

9. Cytosine deaminase (CSND), EC 3.5.4.1
   Cytosine + H+ + H2O => Ammonium + Uracil  (cytosol)
   Genes: WP_013135906.1

10. Uracil phosphoribosyltransferase (UPPRT), EC 2.4.2.9
   5-Phospho-alpha-D-ribose 1-diphosphate + Uracil => Diphosphate + UMP  (cytosol)
   Genes: WP_013136075.1

11. 5'-nucleotidase (UMP) (NTD2), EC 3.1.3.5
   H2O + UMP => Phosphate + Uridine  (cytosol)
   Genes: WP_013135609.1

12. UMP kinase (UMPK), EC 2.7.4.4
   ATP + UMP <=> ADP + UDP  (cytosol)
   Genes: WP_013134729.1

13. Deoxyadenylate kinase (DADK), EC 2.7.4.3
   ATP + DAMP <=> ADP + DADP  (cytosol)
   Genes: WP_013134459.1 or WP_013134938.1 or WP_013134939.1

14. Nucleoside-diphosphate kinase (ATP:dADP) (NDPK8), EC 2.7.4.6
   ATP + DADP <=> ADP + DATP  (cytosol)
   Genes: WP_013136541.1

15. Deoxyguanylate kinase (dGMP:ATP) (DGK1), EC 2.7.4.8
   ATP + DGMP <=> ADP + DGDP  (cytosol)
   Genes: WP_013134592.1

16. Nucleoside-diphosphate kinase (ATP:dGDP) (NDPK5), EC 2.7.4.6
   ATP + DGDP <=> ADP + DGTP  (cytosol)
   Genes: WP_013136541.1

17. Nucleoside triphosphate tripolyhydrolase (NTPTP1), EC 3.1.5.1
   DGTP + H2O => Deoxyguanosine + Inorganic triphosphate  (cytosol)
   Genes: WP_013134898.1

18. Purine-nucleoside phosphorylase (Deoxyguanosine) (PUNP4), EC 2.4.2.4
   Deoxyguanosine + Phosphate <=> 2-Deoxy-D-ribose 1-phosphate + Guanine  (cytosol)

19. Purine-nucleoside phosphorylase (Deoxyinosine) (PUNP6), EC 2.4.2.4
   Deoxyinosine + Phosphate <=> 2-Deoxy-D-ribose 1-phosphate + Hypoxanthine  (cytosol)

20. Hypoxanthine dehydrogenase (HXAND), EC 1.17.1.4
   H2O + Hypoxanthine + NAD+ => H+ + NADH + Xanthine  (cytosol)
   Genes: WP_013135339.1 or WP_013135341.1

21. Xanthine dehydrogenase (XAND), EC 1.17.1.4
   H2O + NAD+ + Xanthine => H+ + NADH + Urate  (cytosol)
   Genes: WP_013135339.1 or WP_013135341.1

22. Xanthine phosphoribosyltransferase (XPPT), EC 2.4.2.8
   5-Phospho-alpha-D-ribose 1-diphosphate + Xanthine => Diphosphate + Xanthosine 5'-phosphate  (cytosol)
   Genes: WP_013135974.1

23. 5'-nucleotidase (XMP) (NTD10), EC 3.1.3.5
   H2O + Xanthosine 5'-phosphate => Phosphate + Xanthosine  (cytosol)
   Genes: WP_013135609.1

24. Hypoxanthine phosphoribosyltransferase (Hypoxanthine) (HXPRT), EC 2.4.2.8
   Hypoxanthine + 5-Phospho-alpha-D-ribose 1-diphosphate => IMP + Diphosphate  (cytosol)
   Genes: WP_013135974.1

25. 5'-nucleotidase (IMP) (NTD11), EC 3.1.3.5
   H2O + IMP => Inosine + Phosphate  (cytosol)
   Genes: WP_013135609.1

26. Insosine kinase (INSK), EC 2.7.1.73
   ATP + Inosine => ADP + H+ + IMP  (cytosol)

27. Guanine phosphoribosyltransferase (GUAPRT), EC 2.4.2.8
   Guanine + 5-Phospho-alpha-D-ribose 1-diphosphate => GMP + Diphosphate  (cytosol)
   Genes: WP_013135974.1

28. Guanylate kinase (GMP:ATP) (GK1), EC 2.7.4.8
   ATP + GMP <=> ADP + GDP  (cytosol)
   Genes: WP_013134592.1

29. 5'-nucleotidase (GMP) (NTD9), EC 3.1.3.5
   GMP + H2O => Guanosine + Phosphate  (cytosol)
   Genes: WP_013135609.1

30. Guanosine kinase (GSNK), EC 2.7.1.73
   ATP + Guanosine => ADP + GMP + H+  (cytosol)

31. Diguanylate cyclase (DGUNC)
   2 GTP => 2 Diphosphate + Cyclic diguanosine monophosphate  (cytosol)
   Genes: WP_013133907.1 or WP_013133938.1 or WP_013134107.1 or WP_013134530.1 or WP_013134931.1 or WP_013134947.1 or WP_013134964.1 or WP_013134990.1 or WP_013135049.1 or WP_013135400.1 or WP_013135418.1 or WP_013135969.1 or WP_013136064.1 or WP_013136300.1 or WP_013136849.1 or WP_013136934.1

32. GTP amine hydrolysis (spontaneous) (GTPHs)
   GTP + H+ + H2O => Ammonium + XTP  (cytosol)
   Genes: none (spontaneous)

33. Nucleoside triphosphate pyrophosphorylase (xtp) (NTPP11), EC 3.6.1.66
   H2O + XTP => H+ + Diphosphate + Xanthosine 5'-phosphate  (cytosol)
   Genes: WP_013134630.1

34. Guanylate cyclase (GUACYC), EC 4.6.1.2
   GTP => 3',5'-Cyclic GMP + Diphosphate  (cytosol)
   Genes: WP_013133923.1

35. 3',5'-cyclic-nucleotide phosphodiesterase (PDE4), EC 3.1.4.35
   3',5'-Cyclic GMP + H2O => GMP + H+  (cytosol)
   Genes: WP_013135996.1

36. Linear diguanylate phosphodiesterase (LDGUNPD)
   H2O + 5-Phosphoguanylyl(3->5)guanosine => 2 GMP + H+  (cytosol)

37. Nucleoside-diphosphate kinase (ATP:GDP) (NDPK1), EC 2.7.4.6
   ATP + GDP <=> ADP + GTP  (cytosol)
   Genes: WP_013136541.1

38. Nucleoside-diphosphate kinase (ATP:UDP) (NDPK2), EC 2.7.4.6
   ATP + UDP <=> ADP + UTP  (cytosol)
   Genes: WP_013136541.1

39. Ribonucleoside triphosphate reductase  UTP (RNTR4), EC 1.17.4.2
   Reduced thioredoxin + UTP => DUTP + H2O + Oxidized thioredoxin  (cytosol)
   Genes: WP_013135131.1 or WP_013135466.1

40. Nucleoside-diphosphate kinase (ATP:dUDP) (NDPK6), EC 2.7.4.6
   ATP + DUDP <=> ADP + DUTP  (cytosol)
   Genes: WP_013136541.1

41. Nucleoside-diphosphate kinase (ATP:CDP) (NDPK3), EC 2.7.4.6
   ATP + CDP <=> ADP + CTP  (cytosol)
   Genes: WP_013136541.1

42. Ribonucleoside triphosphate reductase  CTP (RNTR3), EC 1.17.4.2
   CTP + Reduced thioredoxin => DCTP + H2O + Oxidized thioredoxin  (cytosol)
   Genes: WP_013135131.1 or WP_013135466.1

43. Nucleoside-diphosphate kinase (ATP:dCDP) (NDPK7), EC 2.7.4.6
   ATP + DCDP <=> ADP + DCTP  (cytosol)
   Genes: WP_013136541.1

44. Nicotinate-nucleotide adenylyltransferase (NNATr), EC 2.7.7.18
   ATP + H+ + Nicotinate D-ribonucleotide <=> Deamino-NAD+ + Diphosphate  (cytosol)
   Genes: WP_013134231.1

45. 5'-nucleotidase (dCMP) (NTD3), EC 3.1.3.89
   DCMP + H2O => Deoxycytidine + Phosphate  (cytosol)
   Genes: WP_013135609.1

46. 5'-nucleotidase (CMP) (NTD4), EC 3.1.3.91
   CMP + H2O => Cytidine + Phosphate  (cytosol)
   Genes: WP_013135609.1

47. 5'-nucleotidase (dAMP) (NTD6), EC 3.1.3.89
   DAMP + H2O => Deoxyadenosine + Phosphate  (cytosol)
   Genes: WP_013135609.1

48. Deoxyadenosine deaminase (DADA), EC 3.5.4.4
   Deoxyadenosine + H+ + H2O => Deoxyinosine + Ammonium  (cytosol)
   Genes: WP_013135260.1

49. 5'-nucleotidase (AMP) (NTD7), EC 3.1.3.5
   AMP + H2O => Adenosine + Phosphate  (cytosol)
   Genes: WP_013135609.1

50. Adenosine deaminase (ADA), EC 3.5.4.4
   Adenosine + H+ + H2O => Inosine + Ammonium  (cytosol)
   Genes: WP_013135260.1

51. Adenosine kinase (ADNK1), EC 2.7.1.74
   Adenosine + ATP => ADP + AMP + H+  (cytosol)
   Genes: WP_013134938.1

52. 5'-nucleotidase (dGMP) (NTD8), EC 3.1.3.89
   DGMP + H2O => Deoxyguanosine + Phosphate  (cytosol)
   Genes: WP_013135609.1

53. Pyruvate kinase(2) (PYK2), EC 2.7.1.40
   H+ + Phosphoenolpyruvate + UDP => Pyruvate + UTP  (cytosol)
   Genes: WP_013136559.1

54. Pyruvate kinase(3) (PYK3), EC 2.7.1.40
   GDP + H+ + Phosphoenolpyruvate => GTP + Pyruvate  (cytosol)
   Genes: WP_013136559.1

55. Pyruvate kinase(4) (PYK4), EC 2.7.1.40
   CDP + H+ + Phosphoenolpyruvate => CTP + Pyruvate  (cytosol)
   Genes: WP_013136559.1

56. Ribonucleoside-diphosphate reductase (ADP) (RNDR1), EC 1.17.4.1
   ADP + Reduced thioredoxin => DADP + H2O + Oxidized thioredoxin  (cytosol)
   Genes: WP_013136004.1 or WP_041660427.1 or (WP_013133904.1 and WP_013133905.1)

57. Ribonucleoside-diphosphate reductase (GDP) (RNDR2), EC 1.17.4.1
   GDP + Reduced thioredoxin => DGDP + H2O + Oxidized thioredoxin  (cytosol)
   Genes: WP_013136004.1 or WP_041660427.1 or (WP_013133904.1 and WP_013133905.1)

58. Ribonucleoside-diphosphate reductase (CDP) (RNDR3), EC 1.17.4.1
   CDP + Reduced thioredoxin => DCDP + H2O + Oxidized thioredoxin  (cytosol)
   Genes: WP_013136004.1 or WP_041660427.1 or (WP_013133904.1 and WP_013133905.1)

59. Ribonucleoside-diphosphate reductase (UDP) (RNDR4), EC 1.17.4.1
   Reduced thioredoxin + UDP => DUDP + H2O + Oxidized thioredoxin  (cytosol)
   Genes: WP_013136004.1 or WP_041660427.1 or (WP_013133904.1 and WP_013133905.1)

60. Uridylate kinase (dUMP) (URIDK2r), EC 2.7.4.9
   ATP + DUMP <=> ADP + DUDP  (cytosol)
   Genes: WP_013135765.1

61. Ribonucleoside triphosphate reductase  ATP (RNTR1), EC 1.17.4.2
   ATP + Reduced thioredoxin => DATP + H2O + Oxidized thioredoxin  (cytosol)
   Genes: WP_013135131.1 or WP_013135466.1

62. Ribonucleoside triphosphate reductase  GTP (RNTR2), EC 1.17.4.2
   GTP + Reduced thioredoxin => DGTP + H2O + Oxidized thioredoxin  (cytosol)
   Genes: WP_013135131.1 or WP_013135466.1

63. DTMP kinase (DTMPK), EC 2.7.4.9
   ATP + DTMP <=> ADP + DTDP  (cytosol)
   Genes: WP_013135765.1

64. Nucleoside-diphosphate kinase (ATP:dTDP) (NDPK4), EC 2.7.4.6
   ATP + DTDP <=> ADP + DTTP  (cytosol)
   Genes: WP_013136541.1

65. Deoxyuridine kinase (ATP:Deoxyuridine) (DURIK1), EC 2.7.1.21
   ATP + Deoxyuridine => ADP + DUMP + H+  (cytosol)

66. 5'-nucleotidase (dUMP) (NTD1), EC 3.1.3.89
   DUMP + H2O => Deoxyuridine + Phosphate  (cytosol)
   Genes: WP_013135609.1

67. Thymidylate synthase (TMDS), EC 2.1.1.45
   DUMP + 5,10-Methylenetetrahydrofolate => 7,8-Dihydrofolate + DTMP  (cytosol)
   Genes: WP_013136491.1

68. 5'-nucleotidase (dTMP) (NTD5), EC 3.1.3.89
   DTMP + H2O => Phosphate + Thymidine  (cytosol)
   Genes: WP_013135609.1

69. Thymidine kinase (ATP:thymidine) (TMDK1), EC 2.7.1.21
   ATP + Thymidine => ADP + DTMP + H+  (cytosol)
   Genes: WP_013135765.1